One subsystem of EMBL GEMs Gemella asaccharolytica KA00071, a genome-scale metabolic model of Gemella asaccharolytica KA00071: 16 reactions.
The model file names no subsystems; reactions are grouped by the subsystem or pathway that their identifiers have in BiGG, VMH, KEGG or MetaCyc, so a group may be only a fragment of its pathway.

reaction | equation | compartment | EC | gene rule | PMID
D Glycerate 2 phosphate transport via diffusion extracellular to periplasm | D-Glycerate 2-phosphate [extracellular space] <-> D-Glycerate 2-phosphate [periplasm] | several | - | - | -
3 Phospho D glycerate transport via diffusion extracellular to periplasm | 3-Phospho-D-glycerate [extracellular space] <-> 3-Phospho-D-glycerate [periplasm] | several | - | - | -
Aminoimidazole riboside transport via diffusion extracellular to periplasm | Aminoimidazole-riboside [extracellular space] <-> Aminoimidazole-riboside [periplasm] | several | - | - | -
Chloride (Cl-1) transport via diffusion (extracellular to periplasm) | Chloride [extracellular space] <-> Chloride [periplasm] | several | - | - | -
L-cysteine transport via diffusion (extracellular to periplasm) | L-Cysteine [extracellular space] <-> L-Cysteine [periplasm] | several | - | - | -
Glycero-3-phosphoethanolamine transport via diffusion (extracellular to periplasm) | Sn-Glycero-3-phosphoethanolamine [extracellular space] <-> Sn-Glycero-3-phosphoethanolamine [periplasm] | several | - | - | -
Glyceraldehyde transport via diffusion (extracellular to periplasm) | D-Glyceraldehyde [extracellular space] <-> D-Glyceraldehyde [periplasm] | several | - | - | -
H2O transport via diffusion (extracellular to periplasm) | H2O [extracellular space] <-> H2O [periplasm] | several | - | none (spontaneous) | -
Potassium transport via diffusion (extracellular to periplasm) | Potassium [extracellular space] <-> Potassium [periplasm] | several | - | - | -
Ammonia transport via diffusion (extracellular to periplasm) | Ammonium [extracellular space] <-> Ammonium [periplasm] | several | - | none (spontaneous) | -
Phosphoenolpyruvate transport via diffusion extracellular to periplasm | Phosphoenolpyruvate [extracellular space] <-> Phosphoenolpyruvate [periplasm] | several | - | - | -
Phosphate transport via diffusion (extracellular to periplasm) | Phosphate [extracellular space] <-> Phosphate [periplasm] | several | - | - | -
Pantothenate transport via diffusion (extracellular to periplasm) | (R)-Pantothenate [extracellular space] <-> (R)-Pantothenate [periplasm] | several | - | - | -
Ribose transport via diffusion (extracellular to periplasm) | D-Ribose [extracellular space] <-> D-Ribose [periplasm] | several | - | - | -
L-serine transport via diffusion (extracellular to periplasm) | L-Serine [extracellular space] <-> L-Serine [periplasm] | several | - | - | -
L-threonine transport via diffusion (extracellular to periplasm) | L-Threonine [extracellular space] <-> L-Threonine [periplasm] | several | - | - | -

Subsystem: Transport, Outer Membrane Porin